Arginine biosynthesis - Gordonia jinghuaiqii
KEGG pathway gji00220
Organism: Gordonia jinghuaiqii (Prokaryotes > Bacteria > Actinomycetota > Gordonia)
Genes are placed on KEGG's reference pathway by orthology. The organism may not use every step.
Class: Metabolism > Amino acid metabolism

[Ornithine biosynthesis, glutamate => ornithine (module M00028, complete in this genome)]
1) L-Glutamate => N-Acetyl-L-glutamate. Acetyl-CoA + L-Glutamate <=> CoA + N-Acetyl-L-glutamate (R00259, EC 2.3.1.1). Catalysed by amino-acid N-acetyltransferase: H1R19_10540; glutamate N-acetyltransferase / amino-acid N-acetyltransferase: argJ (H1R19_13650); N-acetylglutamate synthase: H1R19_02675.
2) N-Acetyl-L-glutamate => N-Acetyl-L-glutamate 5-phosphate. ATP + N-Acetyl-L-glutamate <=> ADP + N-Acetyl-L-glutamate 5-phosphate (R02649, EC 2.7.2.8). Catalysed by acetylglutamate kinase: argB (H1R19_13645).
3) N-Acetyl-L-glutamate 5-phosphate => N-Acetyl-L-glutamate 5-semialdehyde. N-Acetyl-L-glutamate 5-semialdehyde + Orthophosphate + NADP+ <=> N-Acetyl-L-glutamate 5-phosphate + NADPH + H+ (R03443, EC 1.2.1.38). Catalysed by N-acetyl-gamma-glutamyl-phosphate reductase: H1R19_13655.
4) N-Acetyl-L-glutamate 5-semialdehyde => N-Acetylornithine. N-Acetylornithine + 2-Oxoglutarate <=> N-Acetyl-L-glutamate 5-semialdehyde + L-Glutamate (R02283, EC 2.6.1.11). Catalysed by acetylornithine/N-succinyldiaminopimelate aminotransferase: H1R19_13640.
5) N-Acetylornithine => L-Ornithine. N-Acetylornithine + H2O <=> Acetate + L-Ornithine (R00669, EC 3.5.1.16). Catalysed by acetylornithine deacetylase: H1R19_19430. Alternatively: N-Acetylornithine + L-Glutamate <=> L-Ornithine + N-Acetyl-L-glutamate (R02282, EC 2.3.1.35). Catalysed by glutamate N-acetyltransferase / amino-acid N-acetyltransferase: argJ.

[Arginine biosynthesis, ornithine => arginine (module M00844, complete in this genome)]
1) Carbamoyl phosphate + L-Ornithine => L-Citrulline. Carbamoyl phosphate + L-Ornithine <=> Orthophosphate + L-Citrulline (R01398, EC 2.1.3.3). Catalysed by ornithine carbamoyltransferase: argF (H1R19_13635).
2) L-Citrulline + L-Aspartate => N-(L-Arginino)succinate. ATP + L-Citrulline + L-Aspartate <=> AMP + Diphosphate + N-(L-Arginino)succinate (R01954, EC 6.3.4.5). Catalysed by argininosuccinate synthase: H1R19_13625.
3) N-(L-Arginino)succinate => L-Arginine + Fumarate. N-(L-Arginino)succinate <=> Fumarate + L-Arginine (R01086, EC 4.3.2.1). Catalysed by argininosuccinate lyase: argH (H1R19_13620).

[Ornithine-ammonia cycle (module M00978, partly present)]
1) Ammonia => L-Glutamine. ATP + L-Glutamate + Ammonia <=> ADP + Orthophosphate + L-Glutamine (R00253, EC 6.3.1.2). Catalysed by glutamine synthetase: H1R19_01220, H1R19_06420, glnA (H1R19_14865), glnA (H1R19_14910), H1R19_22215, glnT (H1R19_22710).
2) L-Glutamine => Carbamoyl phosphate. 2 ATP + L-Glutamine + HCO3- + H2O <=> 2 ADP + Orthophosphate + L-Glutamate + Carbamoyl phosphate (R00575, EC 6.3.5.5). Catalysed by carbamoyl-phosphate synthase large subunit: carB (H1R19_11295); carbamoyl-phosphate synthase small subunit: carA (H1R19_11290).
3) Carbamoyl phosphate => L-Citrulline. Reaction R01398 (argF), as in step 1 of module M00844.
4) L-Citrulline => N-(L-Arginino)succinate. Reaction R01954 (H1R19_13625), as in step 2 of module M00844.
5) N-(L-Arginino)succinate => L-Arginine. Reaction R01086 (argH), as in step 3 of module M00844.
6) L-Arginine => CO2 + Ammonia. Reaction R13308. No gene is listed for this step.

[Further reactions]
- N-Acetyl-L-citrulline => L-Citrulline. N-Acetyl-L-citrulline + H2O <=> Acetate + L-Citrulline (R09107, EC 3.5.1.16). Catalysed by acetylornithine deacetylase: H1R19_19430.
- L-Glutamate <=> Ammonia. L-Glutamate + NAD+ + H2O <=> 2-Oxoglutarate + Ammonia + NADH + H+ (R00243, EC 1.4.1.2). Catalysed by glutamate dehydrogenase: H1R19_09715.
- L-Glutamate <=> Ammonia. L-Glutamate + NADP+ + H2O <=> 2-Oxoglutarate + Ammonia + NADPH + H+ (R00248, EC 1.4.1.4). Catalysed by glutamate dehydrogenase (NADP+): gdhA (H1R19_13020).
- L-Arginine <=> L-Citrulline. L-Arginine + H2O <=> L-Citrulline + Ammonia (R00552, EC 3.5.3.6). Catalysed by arginine deiminase: H1R19_07215.
- L-Glutamine => Ammonia. L-Glutamine + H2O <=> L-Glutamate + Ammonia (R00256, EC 3.5.1.2, 6.3.5.5). Catalysed by glutaminase: glsA (H1R19_09385); carbamoyl-phosphate synthase large subunit: carB; carbamoyl-phosphate synthase small subunit: carA; phosphoribosylformylglycinamidine synthase subunit PurQ / glutaminase: purQ (H1R19_03570).
- Urea <=> Urea-1-carboxylate. ATP + Urea + HCO3- <=> ADP + Orthophosphate + Urea-1-carboxylate (R00774, EC 6.3.4.6). Catalysed by urea/guanidine carboxylase: H1R19_18455.
- Urea-1-carboxylate => CO2. Urea-1-carboxylate + H2O <=> 2 CO2 + 2 Ammonia (R00005, EC 3.5.1.54). Catalysed by allophanate hydrolase: H1R19_15225, atzF (H1R19_18450).
- Urea => Ammonia + HCO3-. Urea + 2 H2O <=> HCO3- + 2 Ammonia (R13420, EC 3.5.1.5). Catalysed by urease subunit alpha: ureC (H1R19_07105), H1R19_13220; urease subunit beta: H1R19_07100, H1R19_13225; urease subunit gamma: ureA (H1R19_07090), H1R19_13230.
- 2-Oxoglutarate => L-Glutamate. L-Alanine + 2-Oxoglutarate <=> Pyruvate + L-Glutamate (R00258, EC 2.6.1.2). Catalysed by alanine-synthesizing transaminase: H1R19_20685.

[Compounds on the reference map, across all species]
CO2; Ammonia; L-Glutamate; 2-Oxoglutarate; L-Aspartate; L-Arginine; L-Glutamine; L-Ornithine; Urea; Fumarate; Carbamoyl phosphate; L-Citrulline; N-Acetylornithine; N-Acetyl-L-glutamate; Urea-1-carboxylate; N-Acetyl-L-glutamate 5-semialdehyde; N-(L-Arginino)succinate; N-Acetyl-L-glutamate 5-phosphate; N-Acetyl-L-citrulline; LysW-L-glutamate; LysW-L-glutamyl 5-phosphate; LysW-L-glutamate 5-semialdehyde; LysW-L-ornithine

[Modules complete in this genome]
- Ornithine biosynthesis, glutamate => ornithine (M00028)
- Arginine biosynthesis, ornithine => arginine (M00844)

[Related pathways]
- Citrate cycle (TCA cycle); Pyrimidine metabolism; Alanine, aspartate and glutamate metabolism; Arginine and proline metabolism; D-Amino acid metabolism; Nitrogen metabolism
